Organism: endosymbiont of Bathymodiolus septemdierum str. Myojin knoll. Proteins placed by automatic annotation (unreviewed entries).

Sub-pathway: 7,8-diaminononanoate from 8-amino-7-oxononanoate (SAM route)
Step 1 of 1: adenosylmethionine--8-amino-7-oxononanoate transaminase (EC 2.6.1.62). Genes: bioA (BSEPE_1331, A0A0P0UT82)
  (8S)-8-amino-7-oxononanoate + S-adenosyl-L-methionine = S-adenosyl-4-methylsulfanyl-2-oxobutanoate + (7R,8S)-7,8-diammoniononanoate [RHEA:16861]

Sub-pathway: biotin from 7,8-diaminononanoate
Step 1 of 2: dethiobiotin synthase (EC 6.3.3.3). Genes: bioD (BSEPE_0010, A0A0P0UQ85)
  (7R,8S)-7,8-diammoniononanoate + CO2 + ATP = (4R,5S)-dethiobiotin + ADP + phosphate + 3 H(+) [RHEA:15805]
Step 2 of 2: biotin synthase (EC 2.8.1.6). Genes: bioB (BSEPE_0956, A0A0P0US54)
  (4R,5S)-dethiobiotin + (sulfur carrier)-SH + 2 reduced [2Fe-2S]-[ferredoxin] + 2 S-adenosyl-L-methionine = (sulfur carrier)-H + biotin + 2 5'-deoxyadenosine + 2 L-methionine + 2 oxidized [2Fe-2S]-[ferredoxin] [RHEA:22060]

Not placed at a step:
Member: malonyl-[acyl-carrier protein] O-methyltransferase (EC 2.1.1.197). Genes: bioC (BSEPE_0377, A0A0N7KB95)
  malonyl-[ACP] + S-adenosyl-L-methionine = malonyl-[ACP] methyl ester + S-adenosyl-L-homocysteine [RHEA:17105]

Pathway: biotin biosynthesis (cofactor biosynthesis) in endosymbiont of Bathymodiolus septemdierum str. Myojin knoll.
